RNA processing > organelle machinery > RNA modification > C-to-U RNA editing > PPR-type RNA editing factor activities > RNA editing factor (REME1)
Hordeum vulgare, MapMan bin assignment (PLAZA 5.0)

Identifier: 16.11.3.3.4.23
Parent bin: RNA processing > organelle machinery > RNA modification > C-to-U RNA editing > PPR-type RNA editing factor activities

Genes assigned to this bin (1):
- Horvu_MOREX_7H01G307400
